Organism: Fusarium nygamai. Proteins placed by automatic annotation (unreviewed entries).

Sub-pathway: L-ornithine and urea from L-arginine
Step 1 of 1: arginase (EC 3.5.3.1). Genes: FNYG_05289 (A0A2K0WG47)
  L-arginine + H2O = urea + L-ornithine [RHEA:20569]

Pathway: urea cycle (nitrogen metabolism) in Fusarium nygamai.
